Urea degradation in Aspergillus felis

Class: Nitrogen metabolism. Proteins placed by automatic annotation (unreviewed entries).

Sub-pathway: CO(2) and NH(3) from urea (urease route)
Step 1 of 1: urease (EC 3.5.1.5). Genes: CNMCM7691_006107 (A0A8H6QTP4)
  urea + 2 H2O + H(+) = hydrogencarbonate + 2 NH4(+) [RHEA:20557]
